N(7)-methylguanine-tRNA biosynthesis in Clostridium estertheticum

Class: tRNA modification. Proteins placed by automatic annotation (unreviewed entries).

Member: tRNA (guanine(46)-N(7))-methyltransferase (EC 2.1.1.33). Genes: trmB (A7L45_19055, A0A1J0GKZ8)
  guanosine(46) in tRNA + S-adenosyl-L-methionine = N(7)-methylguanosine(46) in tRNA + S-adenosyl-L-homocysteine [RHEA:42708]
